Tetrahydrofolate biosynthesis in Microbacterium caowuchunii

Class: Cofactor biosynthesis. Proteins placed by automatic annotation (unreviewed entries).

Sub-pathway: 2-amino-4-hydroxy-6-hydroxymethyl-7,8-dihydropteridine diphosphate from 7,8-dihydroneopterin triphosphate
Step 3 of 4: dihydroneopterin aldolase (EC 4.1.2.25). Genes: folB (F6B40_14300, A0A5N0T5S1)
  7,8-dihydroneopterin = 6-hydroxymethyl-7,8-dihydropterin + glycolaldehyde [RHEA:10540]
Step 4 of 4: 2-amino-4-hydroxy-6-hydroxymethyldihydropteridine diphosphokinase (EC 2.7.6.3). Genes: folK (F6B40_14305, A0A5N0T9D0)
  6-hydroxymethyl-7,8-dihydropterin + ATP = (7,8-dihydropterin-6-yl)methyl diphosphate + AMP + H(+) [RHEA:11412]

Sub-pathway: 7,8-dihydrofolate from 2-amino-4-hydroxy-6-hydroxymethyl-7,8-dihydropteridine diphosphate and 4-aminobenzoate
Step 1 of 2: dihydropteroate synthase (EC 2.5.1.15). Genes: folP (F6B40_14295, A0A5N0T7B5)
  (7,8-dihydropterin-6-yl)methyl diphosphate + 4-aminobenzoate = 7,8-dihydropteroate + diphosphate [RHEA:19949]

Sub-pathway: 5,6,7,8-tetrahydrofolate from 7,8-dihydrofolate
Step 1 of 1: dihydrofolate reductase (EC 1.5.1.3). Genes: F6B40_14835 (A0A5N0T699)
  (6S)-5,6,7,8-tetrahydrofolate + NADP(+) = 7,8-dihydrofolate + NADPH + H(+) [RHEA:15009]
